Organism: Sapayoa aenigma. Proteins placed by automatic annotation (unreviewed entries).

Sub-pathway: D-fructose 6-phosphate from N-acetylneuraminate
Step 4 of 5: N-acetylglucosamine-6-phosphate deacetylase (EC 3.5.1.25). Genes: Amdhd2 (SAPAEN_R00916, A0A7K7T3T7)
  N-acetyl-D-glucosamine 6-phosphate + H2O = D-glucosamine 6-phosphate + acetate [RHEA:22936]

Pathway: N-acetylneuraminate degradation (amino-sugar metabolism) in Sapayoa aenigma.
